Threonine biosynthesis in Zunongwangia profunda SM-A87

Genome GCF_000023465.1 (Bacteroidota); 3 of 3 orthologous groups present.

- ThrB, Homoserine kinase (COG0083; EC 2.7.1.39): ZPR_RS10775 (WP_013071693.1, 306 aa)
  L-homoserine + ATP = O-phospho-L-homoserine + ADP + H(+)
- SrkA, Homoserine kinase (COG2334; EC 2.7.1.39): ZPR_RS13755 (WP_013072316.1, 371 aa)
  L-homoserine + ATP = O-phospho-L-homoserine + ADP + H(+)
- ThrC, Threonine synthase (COG0498; EC 4.2.3.1): ZPR_RS10780 (WP_013071694.1, 435 aa)
  O-phospho-L-homoserine + H2O = L-threonine + phosphate
